1463165.411 (emmamglass/ProbioticsAndWomensHealth): Alanine, aspartate and glutamate metabolism
Organism: Klebsiella quasipneumoniae
25 reactions and 40 genes.
The model file names no subsystems; reactions are grouped by the subsystem or pathway that their identifiers have in BiGG, VMH, KEGG or MetaCyc, so a group may be only a fragment of its pathway.
Gene identifiers with a prefix, such as bson:S101395_04104, appear to be sequence matches in KEGG and can belong to other species.

1. L-Alanine:NAD+ oxidoreductase (deaminating), EC 1.4.1.1
   H2O + NAD + L-Alanine <-> NADH + NH3 + Pyruvate + H+  (cytosol)
   Genes: bson:S101395_04104

2. Alanine--Glyoxylate Aminotransferase, EC 2.6.1.44
   L-Alanine + Glyoxalate <-> Pyruvate + Glycine  (cytosol)
   Genes: tfr:BR63_07000

3. ALT, EC 2.6.1.2
   2-Oxoglutarate + L-Alanine <-> Pyruvate + L-Glutamate  (cytosol)
   Genes: lhk:LHK_02491 or kqu:AVR78_22700

4. GOGAT, EC 1.4.1.13
   NADP + 2 L-Glutamate <-> NADPH + 2-Oxoglutarate + L-Glutamine + H+  (cytosol)
   Genes: kqu:AVR78_01980 or ddc:Dd586_0308 or ebu:CUC76_18175

5. 2-Oxoglutaramate amidohydrolase, EC 3.5.1.-, 3.5.1.111, 3.5.1.3
   2-Oxoglutaramate + H2O <-> NH3 + 2-Oxoglutarate  (cytosol)
   Genes: hgn:E6W36_08880 or amt:Amet_3200 or kqu:AVR78_09425 or cthm:CFE_0449

6. Glutamate Dehydrogenase 2, EC 1.4.1.3, 1.4.1.4
   H2O + NADP + L-Glutamate <-> NADPH + NH3 + 2-Oxoglutarate + H+  (cytosol)
   Genes: kqu:AVR78_01980 or ddc:Dd586_0308 or kqu:AVR78_15430 or ebu:CUC76_18175 or kqu:AVR78_16545

7. Gaba Transaminase, EC 2.6.1.19
   2-Oxoglutarate + GABA <-> 4-Oxobutanoate + L-Glutamate  (cytosol)
   Genes: kqu:AVR78_09595 or kqu:AVR78_02965

8. Glucosamine--Fructose-6-Phosphate Aminotransferase (Isomerizing), EC 2.6.1.16
   L-Glutamine + D-fructose-6-phosphate <-> L-Glutamate + D-Glucosamine phosphate  (cytosol)
   Genes: eda:GWR55_17060 or kqu:AVR78_04510 or red:roselon_00100 or raq:Rahaq2_1677

9. (S)-1-Pyrroline-5-Carboxylate:Nadp+ Oxidoreductase, EC 1.5.1.12
   2 H2O + NADP + 1-Pyrroline-5-carboxylate <-> NADPH + L-Glutamate + H+  (cytosol)
   Genes: kqu:AVR78_14245

10. 1-Pyrroline-5-Carboxylate Dehydrogenase, EC 1.5.1.12
   2 H2O + NAD + 1-Pyrroline-5-carboxylate <-> NADH + L-Glutamate + H+  (cytosol)
   Genes: kqu:AVR78_14245

11. 2-oxoglutarate-glutamate aminotransferase, EC 2.6.1.1
   2-Oxoglutarate + L-Aspartate <-> L-Glutamate + Oxaloacetate  (cytosol)
   Genes: ebu:CUC76_06520

12. Glutamate-Ammonia Ligase, EC 6.3.1.2
   ATP + NH3 + L-Glutamate -> ADP + Phosphate + L-Glutamine + H+  (cytosol)
   Genes: kva:Kvar_5045

13. GLUN, EC 3.5.1.2, 3.5.1.38, 6.3.5.4
   H2O + L-Glutamine -> NH3 + L-Glutamate  (cytosol)
   Genes: kqu:AVR78_08400 or kqu:AVR78_17305 or haxi:HAALTHF_04080n or kqu:AVR78_08405

14. L-Glutamate:NAD+ oxidoreductase (deaminating), EC 1.4.1.2, 1.4.1.3, 1.4.1.4
   H2O + NAD + L-Glutamate <-> NADH + NH3 + 2-Oxoglutarate + H+  (cytosol)
   Genes: kqu:AVR78_16545

15. AS, EC 6.3.5.4
   H2O + ATP + L-Aspartate + L-Glutamine -> PPi + AMP + L-Glutamate + 2 H+ + L-Asparagine  (cytosol)
   Genes: kqu:AVR78_12155

16. ASNN, EC 3.5.1.1, 3.5.1.38
   L-Asparagine + H2O -> NH3 + L-Aspartate  (cytosol)
   Genes: kqu:AVR78_15150 or kqu:AVR78_15395 or oan:Oant_0630

17. Aspartate Racemase, EC 5.1.1.13
   L-Aspartate <-> D-Aspartate  (cytosol)
   Genes: sry:M621_18070

18. L-Aspartate:ammonia ligase (AMP-forming), EC 6.3.1.1, 6.3.5.4
   ATP + NH3 + L-Aspartate -> PPi + AMP + 2 H+ + L-Asparagine  (cytosol)
   Genes: kqu:AVR78_04595

19. L-Aspartate ammonia-lyase, EC 3.5.1.38, 4.3.1.1
   L-Aspartate <-> NH3 + Fumarate  (cytosol)
   Genes: kpm:KPHS_03740

20. 2-(Nomega-L-arginino)succinate arginine-lyase (fumarate-forming), EC 4.3.2.1
   L-Argininosuccinate <-> L-Arginine + Fumarate  (cytosol)
   Genes: kqu:AVR78_05090

21. ARGSS, EC 6.3.4.5
   ATP + L-Aspartate + Citrulline -> PPi + AMP + 2 H+ + L-Argininosuccinate  (cytosol)
   Genes: kpn:KPN_03580

22. L-ASPARTATE-OXIDASE-RXN, EC 1.4.3.16, 1.4.3.2
   H2O + O2 + L-Aspartate -> NH3 + H2O2 + Oxaloacetate  (cytosol)
   Genes: kqu:AVR78_24075

23. 2-Oxosuccinamate amidohydrolase, EC 3.5.1.-, 3.5.1.3
   2-Oxosuccinamate + H2O <-> NH3 + Oxaloacetate  (cytosol)
   Genes: hgn:E6W36_08880 or amt:Amet_3200 or kqu:AVR78_09425 or cthm:CFE_0449

24. Succinate-Semialdehyde Dehydrogenase (Nad(P)+), EC 1.2.1.16, 1.2.1.79
   H2O + NADP + 4-Oxobutanoate <-> NADPH + Succinate + 2 H+  (cytosol)
   Genes: kqu:AVR78_13885 or ebu:CUC76_10315 or ebu:CUC76_12120 or kqu:AVR78_17300

25. Succinate-semialdehyde dehydrogenase, EC 1.2.1.16, 1.2.1.24
   H2O + NAD + 4-Oxobutanoate <-> NADH + Succinate + 2 H+  (cytosol)
   Genes: kqu:AVR78_13885 or ebu:CUC76_10315 or ebu:CUC76_12120 or kqu:AVR78_17300

Genes: bson:S101395_04104, hgn:E6W36_08880, amt:Amet_3200, kqu:AVR78_09425, cthm:CFE_0449, kqu:AVR78_08400, kqu:AVR78_17305, haxi:HAALTHF_04080n, kqu:AVR78_08405, kqu:AVR78_05090, kqu:AVR78_01980, ddc:Dd586_0308, ebu:CUC76_18175, kqu:AVR78_15430, kqu:AVR78_16545, kqu:AVR78_09595, kqu:AVR78_02965, kqu:AVR78_15150, kqu:AVR78_15395, oan:Oant_0630, kqu:AVR78_13885, ebu:CUC76_10315, ebu:CUC76_12120, kqu:AVR78_17300, tfr:BR63_07000, eda:GWR55_17060, kqu:AVR78_04510, red:roselon_00100, raq:Rahaq2_1677, lhk:LHK_02491, kqu:AVR78_22700, kqu:AVR78_14245, ebu:CUC76_06520, sry:M621_18070, kqu:AVR78_04595, kqu:AVR78_12155, kpm:KPHS_03740, kpn:KPN_03580, kqu:AVR78_24075, kva:Kvar_5045